Fatty acid biosynthesis in Nocardiopsis dassonvillei subsp. dassonvillei DSM 43111

Class: Lipid metabolism. Proteins placed by automatic annotation (unreviewed entries).

Member: beta-ketoacyl-[acyl-carrier-protein] synthase III (EC 2.3.1.180). Genes: fabH (Ndas_2950, D7B0X5)
  malonyl-[ACP] + acetyl-CoA + H(+) = 3-oxobutanoyl-[ACP] + CO2 + CoA [RHEA:12080]
Member: beta-ketoacyl-[acyl-carrier-protein] synthase I (EC 2.3.1.41); beta-ketoacyl-[acyl-carrier-protein] synthase II (EC 2.3.1.179). Genes: Ndas_2952 (D7B0X7)
  a fatty acyl-[ACP] + malonyl-[ACP] + H(+) = a 3-oxoacyl-[ACP] + holo-[ACP] + CO2 [RHEA:22836]
  (9Z)-hexadecenoyl-[ACP] + malonyl-[ACP] + H(+) = 3-oxo-(11Z)-octadecenoyl-[ACP] + holo-[ACP] + CO2 [RHEA:55040]
Other members. Genes: acpP (Ndas_2951, D7B0X6)
